Organism: Oryza sativa Kitaake
Source: MapMan bin assignment (PLAZA 5.0)

Genes assigned to this bin (1):
- OsKitaake03g150100

MapMan bin: Amino acid metabolism > biosynthesis > glutamate family > glutamate-derived amino acids > arginine > argininosuccinate lyase
Identifier: 4.1.1.1.2.4
Parent bin: Amino acid metabolism > biosynthesis > glutamate family > glutamate-derived amino acids > arginine
